CTP biosynthesis via de novo pathway in Methanobrevibacter filiformis

Class: Pyrimidine metabolism. Proteins placed by automatic annotation (unreviewed entries).

Sub-pathway: UDP from UMP (UMPK route)
Step 1 of 1: UMP kinase (EC 2.7.4.22). Genes: pyrH_1 (MBFIL_01900, A0A166F804)
  UMP + ATP = UDP + ADP [RHEA:24400]

Sub-pathway: CTP from UDP
Step 2 of 2: CTP synthase (glutamine hydrolyzing) (EC 6.3.4.2). Genes: pyrG (MBFIL_00600, A0A166FDW7)
  UTP + L-glutamine + ATP + H2O = CTP + L-glutamate + ADP + phosphate + 2 H(+) [RHEA:26426]
  L-glutamine + H2O = L-glutamate + NH4(+) [RHEA:15889]
  UTP + NH4(+) + ATP = CTP + ADP + phosphate + 2 H(+) [RHEA:16597]
